Protein lipoylation via exogenous pathway in Staphylothermus hellenicus DSM 12710

Class: Protein modification. Proteins placed by automatic annotation (unreviewed entries).

Sub-pathway: protein N(6)-(lipoyl)lysine from lipoate
Step 1 of 2: lipoate--protein ligase (EC 6.3.1.20). Genes: Shell_0633 (D7DC60)
  L-lysyl-[lipoyl-carrier protein] + (R)-lipoate + ATP = N(6)-[(R)-lipoyl]-L-lysyl-[lipoyl-carrier protein] + AMP + diphosphate + H(+) [RHEA:49288]
